Organism: Daucus carota

Inferred computationally, by protein orthology, from the curated rice pathway; names of forms and residue numbers follow that pathway's proteins.

Steps (the source gives no order; links and order are inferred where one step's product is used by another):

Step 1. UDP-glucose + 2 NAD+ + H2O -->UDP-glucuronate + 2 NADH + 2 H+
Reaction: UDP-Glc + 2 NAD+ + H2O -> UDP-GlcA + 2 H+ + 2 NADH
Compartment: cytosol
Enzyme or catalyst: Homologues of UGD1, UDP-glucose 6-dehydrogenase activity (EC 1.1.1.22)
Where:
  UDP-Glc = UDP-alpha-D-glucose(2-)
  UDP-GlcA = UDP-alpha-D-glucuronate(3-)
  Homologues of UGD1 = any of LOC108199999, LOC108215188, LOC108195155, LOC108193580
Leads to: step 2

Step 2. Transport of UDP-glucuronate from cyt to golgi lumen
Reaction: UDP-GlcA [cytosol] -> UDP-GlcA [Golgi lumen]
Enzyme or catalyst: Homologues of UUAT1 [Golgi membrane], UDP-glucuronate transmembrane transporter activity
Where:
  Homologues of UUAT1 = any of LOC108210670, LOC108215717, LOC108199849, LOC108199039, LOC108223865
Leads to: step 3

Step 3. UDP-D-glucuronate + H+ -->UDP-D-xylose + CO2
Reaction: H+ + UDP-GlcA -> UDP-Xyl + CO2
Compartment: Golgi lumen
Enzyme or catalyst: Homologues of UXS, UDP-D-apiose synthase activity
Where:
  UDP-Xyl = UDP-alpha-D-xylose(2-)
  Homologues of UXS = any of LOC108219376, LOC108223530
Leads to: step 4

Step 4. UDP-Xyl->UDP-L-arabinopyranose
Reaction: UDP-Xyl -> UDP-beta-L-arabinopyranose
Compartment: Golgi lumen
Leads to: step 5

Step 5. UDP-L-arabinopyranose->UDP-Xyl
Reaction: UDP-beta-L-arabinopyranose -> UDP-Xyl
Compartment: Golgi lumen
Enzyme or catalyst: Homologues of UEL-1 [Golgi membrane], UDP-arabinose 4-epimerase activity (EC 5.1.3.5)
Where:
  Homologues of UEL-1 = any of LOC108210020, DCAR_009837, LOC108206127, LOC108219464, LOC108212225
Leads to: step 4

Step 6. beta-L-arabinose 1-phosphate+UTP->UDP-L-arabinose+diphosphate
Reaction: UTP + beta-L-arabinose 1-phosphate + H+ -> PPi + UDP-beta-L-arabinopyranose
Compartment: cytosol
Enzyme or catalyst: LOC108204601, L-arabinokinase activity (EC 2.7.1.46)
Leads to: step 7

Step 7. UDP-L-arabinose--->UDP-arabinofuranose
Reaction: UDP-beta-L-arabinopyranose -> UDP-beta-L-arabinofuranose
Compartment: cytosol
Leads to: step 9, step 8

Step 8. UDP-arabinofuranose->UDP-L-arabinose
Reaction: UDP-beta-L-arabinofuranose -> UDP-beta-L-arabinopyranose
Compartment: cytosol
Enzyme or catalyst: UAM [Golgi membrane], UDP-arabinopyranose mutase activity (EC 5.4.99.30)
Where:
  UAM = complex of Homologues of UAM1/RGP1, Homologues of UAM2/RGP2, Ghost homologue of UAM3/RGP3
  Homologues of UAM1/RGP1 = any of LOC108226786, LOC108213231
  Homologues of UAM2/RGP2 = any of LOC108202880, DCAR_029905
Leads to: step 7

Step 9. transport of UDP-AraF from cyt to Golgi
Reaction: UDP-beta-L-arabinofuranose [cytosol] -> UDP-beta-L-arabinofuranose [Golgi lumen]
Enzyme or catalyst: Homologues of UAfT-1 [Golgi membrane], arabinose transmembrane transporter activity
Where:
  Homologues of UAfT-1 = any of LOC108215996, LOC108224002, LOC108196274, LOC108210426

Members (25): DCAR_009837, DCAR_029905, LOC108193580, LOC108195155, LOC108196274, LOC108199039, LOC108199849, LOC108199999, LOC108202880, LOC108204601, LOC108206127, LOC108210020, LOC108210426, LOC108210670, LOC108212225, LOC108213231, LOC108215188, LOC108215717, LOC108215996, LOC108219376, LOC108219464, LOC108223530, LOC108223865, LOC108224002, LOC108226786

Name of the pathway: UDP-L-arabinose biosynthesis and transport
Plant Reactome R-DCA-1119574; GO: UDP-L-arabinose biosynthetic process (GO:0033358)

Part of: Carbohydrate metabolism